Tryptophan metabolism in Lachnospiraceae nov ERR1203952
Subsystem of AGORA2 Lachnospiraceae nov ERR1203952, a genome-scale metabolic model of Lachnospiraceae nov ERR1203952, version 2.01. It holds 6 reactions and 4 genes.
Reactions are grouped by the subsystem they have in other AGORA2 strains.

reaction | equation | compartment | EC | gene rule | PMID
Acetyl Coenzyme A C-Acetyltransferase | 2 Acetyl-CoA ⇌ Acetoacetyl-CoA + CoA | cytoplasm | 2.3.1.9 | ERR1203952.contigs.RAST.CDS.184 or ERR1203952.contigs.RAST.CDS.342 or ERR1203952.contigs.RAST.CDS.342 or ERR1203952.contigs.RAST.CDS.184 | -
anthranilate synthase | chorismate + L-glutamine → anthranilate + L-glutamate + H+ + Pyruvate | cytoplasm | 4.1.3.27 | ERR1203952.contigs.RAST.CDS.1344 and unknown gene | -
anthranilate synthase 2 | chorismate + Ammonium → anthranilate + H2O + H+ + Pyruvate | cytoplasm | 4.1.3.27 | unknown gene and ERR1203952.contigs.RAST.CDS.1344 | -
tryptophan synthase (indoleglycerol phosphate) | C-(3-Indolyl)-glycerol 3-phosphate + L-serine → Glyceraldehyde 3-phosphate + H2O + L-tryptophan | cytoplasm | 4.2.1.20 | unknown gene and ERR1203952.contigs.RAST.CDS.1345 | -
(1S,2R)-1-C-(indol-3-yl)glycerol 3-phosphate | C-(3-Indolyl)-glycerol 3-phosphate ⇌ Glyceraldehyde 3-phosphate + Indole | cytoplasm | 4.2.1.20 | ERR1203952.contigs.RAST.CDS.1345 and unknown gene | -
tryptophan synthase (indole) | Indole + L-serine → H2O + L-tryptophan | cytoplasm | 4.2.1.122, 4.2.1.20 | unknown gene and ERR1203952.contigs.RAST.CDS.1345 | -

Genes: ERR1203952.contigs.RAST.CDS.184, ERR1203952.contigs.RAST.CDS.342, ERR1203952.contigs.RAST.CDS.1344, ERR1203952.contigs.RAST.CDS.1345